Phenylpropanoid biosynthesis

Organism: Lactuca sativa
Source: Plant Reactome R-LSA-1119316; GO: phenylpropanoid biosynthetic process (GO:0009699)

Inferred computationally, by protein orthology, from the curated rice pathway; names of forms and residue numbers follow that pathway's proteins.

Parent pathway: Secondary metabolism

Steps, following the curated links (steps without a link are placed after those that make their inputs):

Reaction 1: 4-coumaroyl-CoA+shikimate+coumaroyl-CoA->4-coumaroylshikimate+coenzyme A
Equation: 4-coumaroyl-CoA + SKM + coumaroyl-CoA -> 4-coumaroylshikimate + CoA-SH
Takes place in: cytosol
Enzyme or catalyst: Homologues of hydroxycinnamoyl-CoA:shikimate/quinate hydroxycinnamoyltransferase (LOC_OS02G39850.1), acyltransferase activity, transferring groups other than amino-acyl groups (EC 2.3.1)
Where:
  SKM = shikimic acid
  4-coumaroylshikimate = 4-coumaroylshikimic acid
  CoA-SH = coenzyme A(4-)
  Homologues of hydroxycinnamoyl-CoA:shikimate/quinate hydroxycinnamoyltransferase (LOC_OS02G39850.1) = any of gene-LSAT_4X86561, gene-LSAT_5X8960
Leads to: step 2

Reaction 2: 4-coumaroylshikimate+NADPH+O2->caffeoylshikimate+NADP++H2O
Equation: 4-coumaroylshikimate + NADPH + H+ + O2 -> caffeoylshikimate + NADP+ + H2O
Takes place in: cytosol
Enzyme or catalyst: Homologues of 5-O-(4-coumaroyl)-D-quinate 3'-monooxygenase (LOC_OS05G41440.1), monooxygenase activity
Where:
  Homologues of 5-O-(4-coumaroyl)-D-quinate 3'-monooxygenase (LOC_OS05G41440.1) = any of gene-LSAT_5X64040, gene-LSAT_5X63400, gene-LSAT_6X111021, gene-LSAT_5X156300
Leads to: step 3

Reaction 3: caffeoylshikimate+coenzyme A->caffeoyl-CoA+shikimate
Equation: caffeoylshikimate + CoA-SH -> caffeoyl-CoA + SKM
Takes place in: cytosol
Enzyme or catalyst: Homologues of hydroxycinnamoyl-CoA:shikimate/quinate hydroxycinnamoyltransferase (LOC_OS02G39850.1), acyltransferase activity, transferring groups other than amino-acyl groups (EC 2.3.1)

Reaction 4: 4-coumaroyl-CoA+quinate+coumaroyl-CoA->4-coumaroylquinate+coenzyme A
Equation: 4-coumaroyl-CoA + quinate + coumaroyl-CoA -> 4-coumaroylquinate + CoA-SH
Takes place in: cytosol
Enzyme or catalyst: Homologues of hydroxycinnamoyl-CoA:shikimate/quinate hydroxycinnamoyltransferase (LOC_OS02G39850.1), acyltransferase activity, transferring groups other than amino-acyl groups (EC 2.3.1)
Where:
  quinate = (-)-quinic acid
Leads to: step 5

Reaction 5: 4-coumaroylquinate+NADPH+O2->caffeoylquinate+NADP++H2O
Equation: 4-coumaroylquinate + NADPH + H+ + O2 -> caffeoylquinate + NADP+ + H2O
Takes place in: cytosol
Enzyme or catalyst: Homologues of 5-O-(4-coumaroyl)-D-quinate 3'-monooxygenase (LOC_OS05G41440.1), monooxygenase activity
Leads to: step 6

Reaction 6: caffeoylquinate+coenzyme A->caffeoyl-CoA+quinate
Equation: caffeoylquinate + CoA-SH -> caffeoyl-CoA + quinate
Takes place in: cytosol
Enzyme or catalyst: Homologues of hydroxycinnamoyl-CoA:shikimate/quinate hydroxycinnamoyltransferase (LOC_OS02G39850.1), acyltransferase activity, transferring groups other than amino-acyl groups (EC 2.3.1)

Reaction 7: 4-coumaroyl-CoA+coumaroyl-CoA+NADPH->coumaraldehyde+NADP++coenzyme A
Equation: 4-coumaroyl-CoA + coumaroyl-CoA + NADPH + H+ -> coumaraldehyde + NADP+ + CoA-SH
Takes place in: cytosol
Enzyme or catalyst: gene-LSAT_4X87180, cinnamoyl-CoA reductase (NADP+) activity (EC 1.2.1.44)
Leads to: step 8

Reaction 8: coumaraldehyde+NADPH->coumaryl-alcohol+NADP+
Equation: coumaraldehyde + NADPH + H+ -> coumaryl-alcohol + NADP+
Takes place in: cytosol

Reaction 9: feruloyl-CoA+NADPH->coniferyl aldehyde+NADP++coenzyme A
Equation: feruloyl-CoA + NADPH -> coniferyl aldehyde + NADP+ + CoA-SH
Takes place in: cytosol
Enzyme or catalyst: gene-LSAT_4X87180, cinnamoyl-CoA reductase (NADP+) activity (EC 1.2.1.44)
Where:
  feruloyl-CoA = trans-feruloyl-CoA
Leads to: step 10, step 11

Reaction 10: coniferyl aldehyde+NADPH+O2->5-hydroxy-coniferaldehyde+NADP++H2O
Equation: NADPH + O2 + H+ + coniferyl aldehyde -> 5-hydroxy-coniferaldehyde + NADP+ + H2O
Takes place in: cytosol
Enzyme or catalyst: Homologues of cytochrome P450 (LOC_OS10G36848.1), monooxygenase activity
Where:
  Homologues of cytochrome P450 (LOC_OS10G36848.1) = any of gene-LSAT_3X73580, gene-LSAT_4X152320

Reaction 11: coniferyl aldehyde+NADPH->coniferyl alcohol+NADP+
Equation: coniferyl aldehyde + NADPH + H+ -> coniferyl alcohol + NADP+
Takes place in: cytosol
Enzyme or catalyst: Homologues of cinnamyl alcohol dehydrogenase (LOC_OS02G09490.1), cinnamyl-alcohol dehydrogenase activity (EC 1.1.1.195)
Where:
  coniferyl alcohol = coniferol
  Homologues of cinnamyl alcohol dehydrogenase (LOC_OS02G09490.1) = any of gene-LSAT_9X111281, gene-LSAT_4X66380

Reaction 12: sinapaldehyde+NADPH->sinapyl-alcohol+NADP+
Equation: sinapaldehyde + NADPH + H+ -> sinapyl-alcohol + NADP+
Takes place in: cytosol
Enzyme or catalyst: Homologues of cinnamyl alcohol dehydrogenase (LOC_OS02G09490.1), cinnamyl-alcohol dehydrogenase activity (EC 1.1.1.195)
Where:
  sinapaldehyde = (E)-sinapaldehyde

Participating genes (11): gene-LSAT_3X73580, gene-LSAT_4X152320, gene-LSAT_4X66380, gene-LSAT_4X86561, gene-LSAT_4X87180, gene-LSAT_5X156300, gene-LSAT_5X63400, gene-LSAT_5X64040, gene-LSAT_5X8960, gene-LSAT_6X111021, gene-LSAT_9X111281